Organism: Streptomyces tirandamycinicus. Proteins placed by automatic annotation (unreviewed entries).

Sub-pathway: CoA from (R)-pantothenate
Step 1 of 5: pantothenate kinase (EC 2.7.1.33). Genes: coaX (DDW44_16905, A0A2S1SV26), coaA (DDW44_18200, A0A2S1SVQ7)
  (R)-pantothenate + ATP = (R)-4'-phosphopantothenate + ADP + H(+) [RHEA:16373]
Step 3 of 5: phosphopantothenoylcysteine decarboxylase (EC 4.1.1.36); phosphopantothenate--cysteine ligase (CTP) (EC 6.3.2.5). Genes: coaBC (DDW44_11370, A0A2S1SSE7)
  N-[(R)-4-phosphopantothenoyl]-L-cysteine + H(+) = (R)-4'-phosphopantetheine + CO2 [RHEA:16793]
  (R)-4'-phosphopantothenate + L-cysteine + CTP = N-[(R)-4-phosphopantothenoyl]-L-cysteine + CMP + diphosphate + H(+) [RHEA:19397]
Step 4 of 5: pantetheine-phosphate adenylyltransferase (EC 2.7.7.3). Genes: coaD (DDW44_22085, A0A2S1SXS0)
  (R)-4'-phosphopantetheine + ATP + H(+) = 3'-dephospho-CoA + diphosphate [RHEA:19801]
Step 5 of 5: dephospho-CoA kinase (EC 2.7.1.24). Genes: coaE (DDW44_03135, A0A2S1SND8)
  3'-dephospho-CoA + ATP = ADP + CoA + H(+) [RHEA:18245]

Pathway: coenzyme A biosynthesis (cofactor biosynthesis) in Streptomyces tirandamycinicus.
